Nucleotide metabolism > pyrimidines > catabolism > pseudouridine catabolic pathway > pseudouridine monophosphate glycosylase (PUMY)
Brassica rapa, MapMan bin assignment (PLAZA 5.0)

Identifier: 6.2.4.7.2
Parent bin: Nucleotide metabolism > pyrimidines > catabolism > pseudouridine catabolic pathway

Genes assigned to this bin (2):
- BraA05t20917Z
- BraA06t23519Z
